Organism: Chenopodium quinoa
Source: MapMan bin assignment (PLAZA 5.0)

Genes assigned to this bin (2):
- AUR62015160
- LOC110701987 (aspartate-semialdehyde dehydrogenase-like)

MapMan bin: Amino acid metabolism > biosynthesis > aspartate family > aspartate-derived amino acids > aspartate-semialdehyde dehydrogenase
Identifier: 4.1.2.2.2
Parent bin: Amino acid metabolism > biosynthesis > aspartate family > aspartate-derived amino acids
